One subsystem of AGORA2 Slackia exigua ATCC 700122, a genome-scale metabolic model of Slackia exigua ATCC 700122, version 2.01: 6 reactions and 6 genes.

- H2O + O-Phospho-4-hydroxy-L-threonine => 4-Hydroxy-L-threonine + phosphate in the cytosol. 4-Hydroxy-L-threonine synthase (EC 4.2.3.1), encoded by g.2778.peg.1802.
- D-Erythrose 4-phosphate + H2O + NAD+ <=> 4-Phospho-D-erythronate + 2 H+ + NADH in the cytosol. Erythrose 4-phosphate dehydrogenase (EC 1.2.1.72), encoded by 649764.3.113.peg.
- Glyceraldehyde 3-phosphate + L-glutamine + D-ribulose 5-phosphate(2-) => L-glutamate + 3 H2O + H+ + phosphate + Pyridoxal 5-phosphate in the cytosol. Pyridoxine biosynthesis glutamine amidotransferase (EC 2.4.2.-), encoded by 649764.3.peg.1320.
- ATP + Pyridoxamine => ADP + H+ + Pyridoxamine 5-phosphate in the cytosol. Pyridoxamine Kinase (EC 2.7.1.35), encoded by g.2778.peg.198 or g.2778.peg.1640.
- ATP + Pyridoxal => ADP + H+ + Pyridoxal 5-phosphate in the cytosol. Pyridoxal Kinase (EC 2.7.1.35), encoded by 649764.3.1197_11.peg.
- ATP + Pyridoxine => ADP + H+ + Pyridoxine 5-phosphate in the cytosol. Pyridoxine Kinase (EC 2.7.1.35), encoded by g.2778.peg.198 or g.2778.peg.1640.

Genes: g.2778.peg.1802, 649764.3.113.peg, 649764.3.peg.1320, g.2778.peg.198, g.2778.peg.1640, 649764.3.1197_11.peg

Subsystem: Vitamin B6 metabolism